IMP biosynthesis via de novo pathway in Deinococcus psychrotolerans

Class: Purine metabolism. Proteins placed by automatic annotation (unreviewed entries).

Sub-pathway: IMP from 5-formamido-1-(5-phospho-D-ribosyl)imidazole-4-carboxamide
Step 1 of 1: IMP cyclohydrolase (EC 3.5.4.10); phosphoribosylaminoimidazolecarboxamide formyltransferase (EC 2.1.2.3). Genes: purH (EHF33_06670, A0A3G8YC07)
  IMP + H2O = 5-formamido-1-(5-phospho-D-ribosyl)imidazole-4-carboxamide [RHEA:18445]
  (6R)-10-formyltetrahydrofolate + 5-amino-1-(5-phospho-beta-D-ribosyl)imidazole-4-carboxamide = 5-formamido-1-(5-phospho-D-ribosyl)imidazole-4-carboxamide + (6S)-5,6,7,8-tetrahydrofolate [RHEA:22192]

Sub-pathway: N(1)-(5-phospho-D-ribosyl)glycinamide from 5-phospho-alpha-D-ribose 1-diphosphate
Step 1 of 2: amidophosphoribosyltransferase (EC 2.4.2.14). Genes: purF (EHF33_00185, A0A3G8YIV5)
  5-phospho-beta-D-ribosylamine + L-glutamate + diphosphate = 5-phospho-alpha-D-ribose 1-diphosphate + L-glutamine + H2O [RHEA:14905]
Step 2 of 2: phosphoribosylamine--glycine ligase (EC 6.3.4.13). Genes: purD (EHF33_07190, A0A3G8YC28)
  5-phospho-beta-D-ribosylamine + glycine + ATP = N(1)-(5-phospho-beta-D-ribosyl)glycinamide + ADP + phosphate + H(+) [RHEA:17453]

Sub-pathway: N(2)-formyl-N(1)-(5-phospho-D-ribosyl)glycinamide from N(1)-(5-phospho-D-ribosyl)glycinamide (10-formyl THF route)
Step 1 of 1: phosphoribosylglycinamide formyltransferase 1 (EC 2.1.2.2). Genes: purN (EHF33_04305, A0A3G8Y9M9)
  N(1)-(5-phospho-beta-D-ribosyl)glycinamide + (6R)-10-formyltetrahydrofolate = N(2)-formyl-N(1)-(5-phospho-beta-D-ribosyl)glycinamide + (6S)-5,6,7,8-tetrahydrofolate + H(+) [RHEA:15053]

Sub-pathway: 5-amino-1-(5-phospho-D-ribosyl)imidazole from N(2)-formyl-N(1)-(5-phospho-D-ribosyl)glycinamide
Step 1 of 2: phosphoribosylformylglycinamidine synthase (EC 6.3.5.3). Genes: purL (EHF33_00190, A0A3G8Y7K3), purS (EHF33_00215, A0A3G8YAY5)
  N(2)-formyl-N(1)-(5-phospho-beta-D-ribosyl)glycinamide + L-glutamine + ATP + H2O = 2-formamido-N(1)-(5-O-phospho-beta-D-ribosyl)acetamidine + L-glutamate + ADP + phosphate + H(+) [RHEA:17129]
Step 1 of 2: phosphoribosylformylglycinamidine synthase (EC 6.3.5.3); glutaminase (EC 3.5.1.2). Genes: purQ (EHF33_00205, A0A3G8Y853)
  N(2)-formyl-N(1)-(5-phospho-beta-D-ribosyl)glycinamide + L-glutamine + ATP + H2O = 2-formamido-N(1)-(5-O-phospho-beta-D-ribosyl)acetamidine + L-glutamate + ADP + phosphate + H(+) [RHEA:17129]
  L-glutamine + H2O = L-glutamate + NH4(+) [RHEA:15889]
Step 2 of 2: phosphoribosylformylglycinamidine cyclo-ligase (EC 6.3.3.1). Genes: purM (EHF33_01505, A0A3G8YGB4)
  2-formamido-N(1)-(5-O-phospho-beta-D-ribosyl)acetamidine + ATP = 5-amino-1-(5-phospho-beta-D-ribosyl)imidazole + ADP + phosphate + H(+) [RHEA:23032]

Sub-pathway: 5-amino-1-(5-phospho-D-ribosyl)imidazole-4-carboxylate from 5-amino-1-(5-phospho-D-ribosyl)imidazole (N5-CAIR route)
Step 1 of 2: 5-(carboxyamino)imidazole ribonucleotide synthase (EC 6.3.4.18). Genes: purK (EHF33_13025, A0A3G8YDX0)
  5-amino-1-(5-phospho-beta-D-ribosyl)imidazole + hydrogencarbonate + ATP = 5-carboxyamino-1-(5-phospho-D-ribosyl)imidazole + ADP + phosphate + 2 H(+) [RHEA:19317]
Step 2 of 2: 5-(carboxyamino)imidazole ribonucleotide mutase (EC 5.4.99.18). Genes: purE (EHF33_13020, A0A3G8YH70)
  5-carboxyamino-1-(5-phospho-D-ribosyl)imidazole + H(+) = 5-amino-1-(5-phospho-D-ribosyl)imidazole-4-carboxylate [RHEA:13193]

Sub-pathway: 5-amino-1-(5-phospho-D-ribosyl)imidazole-4-carboxamide from 5-amino-1-(5-phospho-D-ribosyl)imidazole-4-carboxylate
Step 1 of 2: phosphoribosylaminoimidazolesuccinocarboxamide synthase (EC 6.3.2.6). Genes: purC (EHF33_00220, A0A3G8Y7N1)
  5-amino-1-(5-phospho-D-ribosyl)imidazole-4-carboxylate + L-aspartate + ATP = (2S)-2-[5-amino-1-(5-phospho-beta-D-ribosyl)imidazole-4-carboxamido]succinate + ADP + phosphate + 2 H(+) [RHEA:22628]
Step 2 of 2: adenylosuccinate lyase (EC 4.3.2.2). Genes: EHF33_06780 (A0A3G8YC30)
  (2S)-2-[5-amino-1-(5-phospho-beta-D-ribosyl)imidazole-4-carboxamido]succinate = 5-amino-1-(5-phospho-beta-D-ribosyl)imidazole-4-carboxamide + fumarate [RHEA:23920]
  N(6)-(1,2-dicarboxyethyl)-AMP = fumarate + AMP [RHEA:16853]

Sub-pathway: formate from 10-formyl-5,6,7,8-tetrahydrofolate
Step 1 of 1: formyltetrahydrofolate deformylase (EC 3.5.1.10). Genes: purU (EHF33_06725, A0A3G8YC19)
  (6R)-10-formyltetrahydrofolate + H2O = (6S)-5,6,7,8-tetrahydrofolate + formate + H(+) [RHEA:19833]
